Organism: Akkermansia muciniphila ATCC BAA-835. Proteins placed by automatic annotation (unreviewed entries).

Sub-pathway: protein N(6)-(lipoyl)lysine from octanoyl-[acyl-carrier-protein]
Step 1 of 2: lipoyl(octanoyl) transferase (EC 2.3.1.181). Genes: lipB (Amuc_0665, B2UPW7)
  octanoyl-[ACP] + L-lysyl-[protein] = N(6)-octanoyl-L-lysyl-[protein] + holo-[ACP] + H(+) [RHEA:17665]
Step 2 of 2: lipoyl synthase (EC 2.8.1.8). Genes: lipA (Amuc_1092, B2UR33)
  [[Fe-S] cluster scaffold protein carrying a second [4Fe-4S](2+) cluster] + N(6)-octanoyl-L-lysyl-[protein] + 2 oxidized [2Fe-2S]-[ferredoxin] + 2 S-adenosyl-L-methionine + 4 H(+) = [[Fe-S] cluster scaffold protein] + N(6)-[(R)-dihydrolipoyl]-L-lysyl-[protein] + 4 Fe(3+) + 2 hydrogen sulfide + 2 5'-deoxyadenosine + 2 L-methionine + 2 reduced [2Fe-2S]-[ferredoxin] [RHEA:16585]

Pathway: protein lipoylation via endogenous pathway (protein modification) in Akkermansia muciniphila ATCC BAA-835.
